# Calcium signaling pathway - Microtus oregoni (creeping vole)
KEGG pathway morg04020
Organism: Microtus oregoni (creeping vole) (Eukaryotes > Animals > Mammals > Rodents)
The steps and any description are KEGG's general ones. This genome's genes are matched to them by orthology.
Class: Environmental Information Processing > Signal transduction

Interactions and regulation (reference wiring, genes placed by orthology)
  Slc8a1/Slc8a2/Slc8a3 is linked to Sodium cation and Calcium cation (relation type not given).
  Calcium cation is linked to Plcd3/Plcd4/Plcd1 and Mcu (relation type not given).
  Plcd3/Plcd4/Plcd1 is linked to Itpr1/Itpr2/Itpr3 via D-myo-Inositol 1,4,5-trisphosphate.
  Plcd3/Plcd4/Plcd1 is linked to Prkca/Prkcb/Prkcg via Diacylglycerol.
  Itpr1/Itpr2/Itpr3 is linked to Calcium cation (relation type not given).
  Prkca/Prkcb/Prkcg is linked to Calcium cation (relation type not given).
  Chrm1 group (Chrm1, Chrm3, Chrm5, Adrb1, Adrb2, Adrb3, Drd1, Hrh2, Htr5a, Htr6, Htr7, Adora2a, Adora2b, Drd5, 121445293 [ADRB2], 121444491 [DRD1], 121445538 [HTR4], 121446509 [HTR5]) activates Gnas/Gnal/121440831 [GNAS].
  Gnas/Gnal/121440831 [GNAS] activates Adcy1 group (Adcy1, Adcy2, Adcy4, Adcy7, Adcy8, Adcy9, 121439713 [ADCY3], 121439725 [ADCY3]).
  Adcy1 group is linked to Prkacb/Prkaca via 3',5'-Cyclic AMP.
  Prkacb/Prkaca inhibits Pln by phosphorylation.
  Pln inhibits Atp2a2/Atp2a3/Atp2a1.
  Atp2a2/Atp2a3/Atp2a1 is linked to Calcium cation (relation type not given).
  Atp2b2 group (Atp2b2, Atp2b4, Atp2b1, 121440270 [ATP2B]) is linked to Calcium cation (relation type not given).
  Stim1/Stim2 activates Orai1/Orai2.
  Orai1/Orai2 is linked to Calcium cation (relation type not given).
  Sln/Arln/Erln inhibits Atp2a2/Atp2a3/Atp2a1.
  The complex of Vdac1 group (Vdac1, Vdac2, Vdac3, 121438629 [VDAC2]) + Ppif + Slc25a4 group (Slc25a4, Slc25a31, 121435628 [SLC25A4S], 121441648 [SLC25A4S], 121444701 [SLC25A4S], 121451521 [SLC25A4S], 121451756 [SLC25A4S]) is linked to Calcium cation (relation type not given).
  Tnnc1/Tnnc2 is linked to Calcium cation (relation type not given).
  Cacna1c group (Cacna1c, Cacna1d, Cacna1s, 121442677 [CACNA1F], 121444334 [CACNA1F]) is linked to Calcium cation (relation type not given).
  Cacna1c group activates Ryr1/Ryr2/Ryr3.
  Ryr1/Ryr2/Ryr3 is linked to Calcium cation (relation type not given).
  Cacna1a/Cacna1b/Cacna1e is linked to Calcium cation (relation type not given).
  Cacna1g/Cacna1h/Cacna1i is linked to Calcium cation (relation type not given).
  Chrna7 group (Chrna7, Grin1, Grin2a, Grin2b, Grin2c, Grin2d, Grin3a, Grin3b, P2rx2, P2rx4, P2rx5, P2rx6, P2rx7) is linked to Calcium cation (relation type not given).
  Hrc binds 121449229 [TRDN].
  Hrc binds Atp2a2/Atp2a3/Atp2a1.
  Phkg1 group (Phkg1, Phkg2, Phka2, Phkb, 121441299 [PHKA_B], 121442853 [PHKA_B], 121444664 [PHKA_B]) binds Calml5 group (Calml5, Calm2, Calm1, Calm3, Calml4, 121432747 [CALM], 121462368 [CALM]).
  Calml5 group activates Mylk4 group (Mylk4, Mylk3, Mylk2, Mylk), Pde1a/Pde1c/Pde1b and Adcy8 group (Adcy1, Adcy8, 121439713 [ADCY3], 121439725 [ADCY3]).
  Calml5 group is linked to Calcium cation (relation type not given).
  Calml5 group binds Nos1/Nos2/Nos3.
  Ppp3cb group (Ppp3cb, Ppp3ca, Ppp3cc, Ppp3r2, Ppp3r1) binds Calml5 group.
  Ppp3cb group activates Nfatc1 group (Nfatc1, Nfatc2, Nfatc3, Nfatc4) and Tfeb/121437067 [TFEB]/121440283 [TFEB] by dephosphorylation.
  Camk1d group (Camk1d, Camk1g, Camk1, Camk2g, Camk2a, Camk2d, Camk2b, Camk4, 121445229 [CAMK2], 121453240 [CAMK4]) binds Calml5 group.
  Egf group (Egf, Tgfa, Pdgfa, Pdgfb, Pdgfd, Pdgfc, Fgf1, Fgf2, Fgf6, Fgf5, Fgf19, Fgf21, Fgf23, Vegfa, Vegfb, Vegfd, Vegfc, Ngf, Mst1, Gdnf, 121445340 [FGF1], 121457611 [FGF], 121458067 [FGF19], 121434777 [HGF], 121459077 [HGF]) activates Egfr group (Egfr, Erbb3, Erbb4, Pdgfra, Pdgfrb, Fgfr1, Fgfr2, Fgfr4, Flt1, Flt4, Kdr, Ntrk1, Ntrk3, Met, Mst1r, Ret, 121442379 [ERBB2], 121456320 [ERBB2], 121445248 [PDGFRB], 121436445 [FGFR3], 121444101 [FGFR3], 121445397 [FGFR3], 121445442 [FGFR3], 121445462 [FGFR3], 121445490 [FGFR3], 121445507 [FGFR3], 121445523 [FGFR3], 121459483 [FGFR3]).
  Egfr group activates Plcg1/Plcg2.
  Plcg1/Plcg2 is linked to Itpr1/Itpr2/Itpr3 via D-myo-Inositol 1,4,5-trisphosphate.
  Plcg1/Plcg2 is linked to Prkca/Prkcb/Prkcg via Diacylglycerol.
  F2r group (F2r, Bdkrb1, Bdkrb2, Chrm1, Chrm2, Chrm3, Adra1a, Adra1b, Adra1d, Hrh1, Htr2b, Htr2a, Agtr1, Grpr, Cckar, Cckbr, Cxcr4, Ednra, Ednrb, Ntsr1, Tacr1, Tacr2, Tacr3, Avpr1a, Avpr1b, Oxtr, Lhcgr, Ptger1, Ptger3, Ptgfr, Tbxa2r, Ptafr, Trhr, Ltb4r2, Cysltr2, Grm1, Grm5, 121441075 [HTR2], 121441141 [HTR2], 121433907 [AGTR1], 121442696 [OXTR], 121447211 [TRHR], 121442739 [CYSLTR1]) activates Gnaq group (Gnaq, Gna11, Gna14, Gna15).
  Gnaq group activates Plcb3 group (Plcb3, Plcb1, Plcb4, Plcb2).
  Plcb3 group is linked to Itpr1/Itpr2/Itpr3 via D-myo-Inositol 1,4,5-trisphosphate.
  Plcb3 group is linked to Prkca/Prkcb/Prkcg via Diacylglycerol.
  121438466 [IGH] activates Plcg1/Plcg2.
  Plce1 is linked to Itpr1/Itpr2/Itpr3 via D-myo-Inositol 1,4,5-trisphosphate.
  Plce1 is linked to Prkca/Prkcb/Prkcg via Diacylglycerol.
  Plce1 is linked to 3',5'-Cyclic AMP (relation type not given).
  Plcz1 is linked to Itpr1/Itpr2/Itpr3 via D-myo-Inositol 1,4,5-trisphosphate.
  Plcz1 is linked to Prkca/Prkcb/Prkcg via Diacylglycerol.
  Casq1/Casq2 binds the complex of 121449229 [TRDN] + Asph + Ryr1/Ryr2/Ryr3.
  Ptk2b is linked to Calcium cation (relation type not given).
  Cd38 is linked to Ryr1/Ryr2/Ryr3 via Cyclic ADP-ribose.
  Cd38 is linked to ATP and NADH (relation type not given).
  Cd38 is linked to Tpcn1/Tpcn2 via Nicotinic acid adenine dinucleotide phosphate.
  Tpcn1/Tpcn2 is linked to Calcium cation (relation type not given).
  Sphk1/Sphk2 is linked to Sphingosine 1-phosphate (relation type not given).
  1-Phosphatidyl-1D-myo-inositol 3,5-bisphosphate is linked to Tpcn1/Tpcn2 and Mcoln1/Mcoln2/Mcoln3 (relation type not given).
  Mcoln1/Mcoln2/Mcoln3 is linked to Calcium cation (relation type not given).
  Itpkb/Itpkc/Itpka is linked to Calcium cation (relation type not given).

Genes
  Asph (121451482): aspartate beta-hydroxylase [K00476; EC 1.14.11.16]
  Phkg1 (121445879): phosphorylase b kinase gamma catalytic chain, skeletal muscle/heart isoform [K00871; EC 2.7.11.19]
  Phkg2 (121458032): phosphorylase b kinase gamma catalytic chain, liver/testis isoform isoform X1 [K00871; EC 2.7.11.19]
  Mylk4 (121433988): myosin light chain kinase family member 4 isoform X1 [K00907; EC 2.7.11.18]
  Mylk3 (121447126): myosin light chain kinase 3 isoform X1 [K00907; EC 2.7.11.18]
  Mylk2 (121460317): myosin light chain kinase 2, skeletal/cardiac muscle [K00907; EC 2.7.11.18]
  Mylk (121461750): myosin light chain kinase, smooth muscle isoform X1 [K00907; EC 2.7.11.18]
  Itpkb (121435879): 1D-myo-inositol-triphosphate 3-kinase [K00911; EC 2.7.1.127]
  Itpkc (121449171): 1D-myo-inositol-triphosphate 3-kinase [K00911; EC 2.7.1.127]
  Itpka (121465681): 1D-myo-inositol-triphosphate 3-kinase [K00911; EC 2.7.1.127]
  Plcg1 (121460138): 1-phosphatidylinositol 4,5-bisphosphate phosphodiesterase gamma-1 isoform X1 [K01116; EC 3.1.4.11]
  Cd38 (121436384): ADP-ribosyl cyclase/cyclic ADP-ribose hydrolase 1 [K01242; EC 3.2.2.6, 2.4.99.20]
  Calml5 (121432548): calmodulin-like protein 5 isoform X1 [K02183]
  121432747: calmodulin-like protein 3 [K02183]
  Calm2 (121432887): calmodulin-2 [K02183]
  Calm1 (121434435): calmodulin-1 [K02183]
  Calm3 (121449209): calmodulin-3 [K02183]
  121462368: calmodulin-1 [K02183]
  Calml4 (121465992): calmodulin-like protein 4 isoform X1 [K02183]
  Ngf (121438019): nerve growth factor, beta [K02582]
  Prkca (121436286): protein kinase C alpha type [K02677; EC 2.7.11.13]
  Ntrk1 (121450738): neurotrophic tyrosine kinase receptor type 1 [K03176; EC 2.7.10.1]
  F2r (121455898): coagulation factor II (thrombin) receptor [K03914]
  Bdkrb1 (121434470): bradykinin receptor B1 [K03915]
  Bdkrb2 (121434492): bradykinin receptor B2 [K03916]
  Chrm1 (121454270): muscarinic acetylcholine receptor M1 [K04129]
  Chrm2 (121463333): muscarinic acetylcholine receptor M2 [K04130]
  Chrm3 (121432688): muscarinic acetylcholine receptor M3 [K04131]
  Chrm5 (121465668): muscarinic acetylcholine receptor M5 [K04133]
  Adra1a (121456940): alpha-1A adrenergic receptor isoform X1 [K04135]
  Adra1b (121464035): adrenergic receptor alpha-1B [K04136]
  Adra1d (121460439): adrenergic receptor alpha-1D [K04137]
  Adrb1 (121454690): adrenergic receptor beta-1 [K04141]
  Adrb2 (121440644): adrenergic receptor beta-2 [K04142]
  121445293: adrenergic receptor beta-2 [K04142]
  Adrb3 (121462425): adrenergic receptor beta-3 [K04143]
  121444491: D(1A) dopamine receptor [K04144]
  Drd1 (121453616): D(1A) dopamine receptor [K04144]
  Hrh1 (121438676): histamine receptor H1 [K04149]
  Hrh2 (121453146): histamine receptor H2 [K04150]
  121441075: 5-hydroxytryptamine receptor 2 [K04157]
  121441141: 5-hydroxytryptamine receptor 2 [K04157]
  Htr2b (121447133): 5-hydroxytryptamine receptor 2 [K04157]
  Htr2a (121462000): 5-hydroxytryptamine receptor 2 [K04157]
  121445538: 5-hydroxytryptamine receptor 4-like [K04160]
  Htr5a (121440065): 5-hydroxytryptamine receptor 5 [K04161]
  121446509: 5-hydroxytryptamine receptor 5 [K04161]
  Htr6 (121448387): 5-hydroxytryptamine receptor 6 [K04162]
  Htr7 (121454248): 5-hydroxytryptamine receptor 7 [K04163]
  121433907: type-1A angiotensin II receptor [K04166]
  Agtr1 (121452947): type-1 angiotensin II receptor [K04166]
  Grpr (121439522): gastrin-releasing peptide receptor [K04169]
  Cxcr4 (121446134): C-X-C chemokine receptor type 4 [K04189]
  Cckar (121460911): cholecystokinin A receptor [K04194]
  Cckbr (121458084): cholecystokinin B receptor [K04195]
  Ednra (121455776): endothelin receptor type A [K04197]
  Ednrb (121461031): endothelin receptor type B [K04198]
  Ntsr1 (121440775): neurotensin receptor 1 [K04211]
  Tacr1 (121438280): tachykinin receptor 1 [K04222]
  Tacr2 (121450875): tachykinin receptor 2 [K04223]
  Tacr3 (121449406): tachykinin receptor 3 [K04224]
  Avpr1a (121462315): arginine vasopressin receptor 1A [K04226]
  Avpr1b (121446604): arginine vasopressin receptor 1B [K04227]
  Oxtr (121441355): oxytocin receptor [K04229]
  121442696: oxytocin receptor [K04229]
  Lhcgr (121432500): lutropin-choriogonadotropic hormone receptor [K04248]
  Ptger1 (121455672): prostaglandin E receptor 1 [K04258]
  Ptger3 (121449314): prostaglandin E receptor 3 [K04260]
  Ptgfr (121453591): prostaglandin F receptor [K04262]
  Tbxa2r (121459634): thromboxane A2 receptor [K04264]
  Adora2a (121445392): adenosine receptor A2a [K04266]
  Adora2b (121456885): adenosine receptor A2b [K04267]
  Ptafr (121448543): platelet-activating factor receptor [K04279]
  Trhr (121437674): thyrotropin-releasing hormone receptor [K04282]
  121447211: thyrotropin-releasing hormone receptor [K04282]
  Ltb4r2 (121434839): leukotriene B4 receptor 2 [K04297]
  121442739: cysteinyl leukotriene receptor 1-like [K04322]
  Cysltr2 (121458478): cysteinyl leukotriene receptor 2 [K04323]
  Cacna1a (121455716): voltage-dependent P/Q-type calcium channel subunit alpha-1A [K04344]
  Prkacb (121451033): cAMP-dependent protein kinase catalytic subunit beta isoform X1 [K04345; EC 2.7.11.11]
  Prkaca (121455756): cAMP-dependent protein kinase catalytic subunit alpha [K04345; EC 2.7.11.11]
  Ppp3cb (121438600): serine/threonine-protein phosphatase 2B catalytic subunit beta isoform isoform X1 [K04348; EC 3.1.3.16]
  Ppp3ca (121453244): serine/threonine-protein phosphatase 2B catalytic subunit alpha isoform isoform X1 [K04348; EC 3.1.3.16]
  Ppp3cc (121461739): serine/threonine-protein phosphatase 2B catalytic subunit gamma isoform isoform X1 [K04348; EC 3.1.3.16]
  Egf (121466544): pro-epidermal growth factor [K04357]
  Fgf6 (121443542): fibroblast growth factor 6 [K04358]
  121457611: fibroblast growth factor 3-like [K04358]
  Fgf5 (121460852): fibroblast growth factor 5 isoform X1 [K04358]
  Pdgfa (121446311): platelet-derived growth factor subunit A [K04359]
  Egfr (121459895): epidermal growth factor receptor isoform X1 [K04361; EC 2.7.10.1]
  Fgfr1 (121462200): fibroblast growth factor receptor 1 isoform X1 [K04362; EC 2.7.10.1]
  Pdgfra (121460639): platelet-derived growth factor receptor alpha [K04363; EC 2.7.10.1]
  Nfatc1 (121440145): nuclear factor of activated T-cells, cytoplasmic 1 isoform X1 [K04446]
  Camk2g (121438612): calcium/calmodulin-dependent protein kinase type II subunit gamma isoform X1 [K04515; EC 2.7.11.17]
  Camk2a (121440610): calcium/calmodulin-dependent protein kinase type II subunit alpha isoform X1 [K04515; EC 2.7.11.17]
  121445229: calcium/calmodulin-dependent protein kinase (CaM kinase) II [K04515; EC 2.7.11.17]
  Camk2d (121449426): calcium/calmodulin-dependent protein kinase type II subunit delta isoform X1 [K04515; EC 2.7.11.17]
  Camk2b (121459565): calcium/calmodulin-dependent protein kinase type II subunit beta isoform X1 [K04515; EC 2.7.11.17]
  Grm1 (121466446): metabotropic glutamate receptor 1 [K04603]
  Grm5 (121457717): metabotropic glutamate receptor 5 isoform X1 [K04604]
  Gnas (121440830): guanine nucleotide-binding protein G(s) subunit alpha isoforms XLas isoform X1 [K04632]
  121440831: neuroendocrine secretory protein 55-like [K04632]
  Gnal (121438780): guanine nucleotide-binding protein G(olf) subunit alpha isoform X1 [K04633]
  Gnaq (121454687): guanine nucleotide-binding protein G(q) subunit alpha [K04634]
  Gna11 (121459559): guanine nucleotide-binding protein subunit alpha-11 [K04635]
  Gna14 (121454036): guanine nucleotide-binding protein subunit alpha-14 [K04636]
  Gna15 (121459692): guanine nucleotide-binding protein subunit alpha-15 [K04637]
  Sphk1 (121436240): sphingosine kinase 1 isoform X1 [K04718; EC 2.7.1.91]
  Sphk2 (121457079): sphingosine kinase 2 [K04718; EC 2.7.1.91]
  Chrna7 (121452420): nicotinic acetylcholine receptor alpha-7 [K04809]
  Cacna1b (121462813): voltage-dependent N-type calcium channel subunit alpha-1B isoform X1 [K04849]
  Cacna1c (121441414): voltage-dependent L-type calcium channel subunit alpha-1C isoform X1 [K04850]
  Cacna1d (121454953): voltage-dependent L-type calcium channel subunit alpha-1D isoform X1 [K04851]
  Cacna1e (121455036): voltage-dependent calcium channel R type alpha-1E [K04852]
  121442677: voltage-dependent calcium channel L type alpha-1F [K04853]
  121444334: voltage-dependent calcium channel L type alpha-1F [K04853]
  Cacna1g (121457077): voltage-dependent calcium channel T type alpha-1G [K04854]
  Cacna1h (121463571): voltage-dependent calcium channel T type alpha-1H [K04855]
  Cacna1i (121461033): voltage-dependent calcium channel T type alpha-1I [K04856]
  Cacna1s (121444275): LOW QUALITY PROTEIN: voltage-dependent L-type calcium channel subunit alpha-1S [K04857]
  Itpr1 (121440758): inositol 1,4,5-trisphosphate receptor type 1 isoform X1 [K04958]
  Itpr2 (121433763): inositol 1,4,5-trisphosphate receptor type 2 [K04959]
  Itpr3 (121435401): inositol 1,4,5-trisphosphate receptor type 3 isoform X1 [K04960]
  Ryr1 (121449089): ryanodine receptor 1 isoform X1 [K04961]
  Ryr2 (121432610): ryanodine receptor 2 isoform X1 [K04962]
  Ryr3 (121465671): ryanodine receptor 3 [K04963]
  Mcoln1 (121464633): mucolipin 1 [K04992]
  Mcoln2 (121448452): mucolipin 2 [K04993]
  Mcoln3 (121450283): mucolipin 3 [K04994]
  121442379: receptor tyrosine-protein kinase erbB-2 isoform X1 [K05083; EC 2.7.10.1]
  121456320: receptor tyrosine-protein kinase erbB-2 isoform X1 [K05083; EC 2.7.10.1]
  Erbb3 (121458737): receptor tyrosine-protein kinase erbB-3 [K05084; EC 2.7.10.1]
  Erbb4 (121433401): receptor tyrosine-protein kinase erbB-4 [K05085; EC 2.7.10.1]
  Pdgfrb (121440622): platelet-derived growth factor receptor beta isoform X1 [K05089; EC 2.7.10.1]
  121445248: platelet-derived growth factor receptor beta isoform X1 [K05089; EC 2.7.10.1]
  Fgfr2 (121457506): fibroblast growth factor receptor 2 isoform X1 [K05093; EC 2.7.10.1]
  121436445: fibroblast growth factor receptor 3 [K05094; EC 2.7.10.1]
  121444101: fibroblast growth factor receptor 3 [K05094; EC 2.7.10.1]
  121445397: fibroblast growth factor receptor 3 [K05094; EC 2.7.10.1]
  121445442: fibroblast growth factor receptor 3 [K05094; EC 2.7.10.1]
  121445462: fibroblast growth factor receptor 3 [K05094; EC 2.7.10.1]
  121445490: fibroblast growth factor receptor 3 [K05094; EC 2.7.10.1]
  121445507: fibroblast growth factor receptor 3 [K05094; EC 2.7.10.1]
  121445523: fibroblast growth factor receptor 3 [K05094; EC 2.7.10.1]
  121459483: fibroblast growth factor receptor 3 [K05094; EC 2.7.10.1]
  Fgfr4 (121453266): fibroblast growth factor receptor 4 [K05095; EC 2.7.10.1]
  Flt1 (121464791): FMS-like tyrosine kinase 1 [K05096; EC 2.7.10.1]
  Flt4 (121456416): FMS-like tyrosine kinase 4 [K05097; EC 2.7.10.1]
  Kdr (121460877): vascular endothelial growth factor receptor 2 isoform X1 [K05098; EC 2.7.10.1]
  Met (121463319): hepatocyte growth factor receptor [K05099; EC 2.7.10.1]
  Mst1r (121464559): macrophage-stimulating 1 receptor [K05100; EC 2.7.10.1]
  Ntrk3 (121451180): neurotrophic tyrosine kinase, receptor type 3 [K05101; EC 2.7.10.1]
  Ret (121441759): proto-oncogene tyrosine-protein kinase Ret [K05126; EC 2.7.10.1]
  Grin1 (121462706): glutamate receptor ionotropic, NMDA 1 isoform X1 [K05208]
  Grin2a (121463917): glutamate receptor ionotropic, NMDA 2A [K05209]
  Grin2b (121433987): glutamate receptor ionotropic, NMDA 2B [K05210]
  Grin2c (121436304): glutamate receptor ionotropic, NMDA 2C [K05211]
  Grin2d (121451796): glutamate receptor ionotropic, NMDA 2D [K05212]
  Grin3a (121451752): glutamate receptor ionotropic, NMDA 3A [K05213]
  Grin3b (121459511): glutamate receptor ionotropic, NMDA 3B [K05214]
  P2rx2 (121446320): P2X purinoceptor 2 [K05216]
  P2rx4 (121446233): P2X purinoceptor 4 [K05218]
  P2rx5 (121456749): P2X purinoceptor 5 [K05219]
  P2rx7 (121446389): P2X purinoceptor 7 [K05220]
  P2rx6 (121465028): P2X purinoceptor 6 [K05221]
  Vegfa (121450557): vascular endothelial growth factor A isoform X1 [K05448]
  Vegfd (121439502): vascular endothelial growth factor C/D [K05449]
  Vegfc (121462329): vascular endothelial growth factor C/D [K05449]
  Pdgfd (121451729): platelet derived growth factor C/D [K05450]
  Pdgfc (121452866): platelet derived growth factor C/D [K05450]
  Gdnf (121433044): glial cell derived neurotrophic factor [K05452]
  121434777: hepatocyte growth factor isoform X1 [K05460]
  121459077: hepatocyte growth factor-like isoform X1 [K05460]
  Drd5 (121436529): D(1B) dopamine receptor [K05840]
  Slc8a1 (121432854): sodium/calcium exchanger 1 isoform X1 [K05849]
  Slc8a2 (121449173): sodium/calcium exchanger 2 [K05849]
  Slc8a3 (121452329): sodium/calcium exchanger 3 isoform X1 [K05849]
  121440270: P-type Ca2+ transporter type 2B [K05850; EC 7.2.2.10]
  Atp2b2 (121442152): P-type Ca2+ transporter type 2B [K05850; EC 7.2.2.10]
  Atp2b4 (121446631): P-type Ca2+ transporter type 2B [K05850; EC 7.2.2.10]
  Atp2b1 (121459527): P-type Ca2+ transporter type 2B [K05850; EC 7.2.2.10]
  Pln (121449408): phospholamban [K05852]
  Atp2a2 (121446078): P-type Ca2+ transporter type 2A [K05853; EC 7.2.2.10]
  Atp2a3 (121456310): P-type Ca2+ transporter type 2A [K05853; EC 7.2.2.10]
  Atp2a1 (121457532): P-type Ca2+ transporter type 2A [K05853; EC 7.2.2.10]
  Plcd3 (121436139): 1-phosphatidylinositol 4,5-bisphosphate phosphodiesterase delta-3 isoform X1 [K05857; EC 3.1.4.11]
  Plcd4 (121446742): 1-phosphatidylinositol 4,5-bisphosphate phosphodiesterase delta-4 isoform X1 [K05857; EC 3.1.4.11]
  Plcd1 (121464496): 1-phosphatidylinositol 4,5-bisphosphate phosphodiesterase delta-1 [K05857; EC 3.1.4.11]
  Plcb3 (121454560): 1-phosphatidylinositol 4,5-bisphosphate phosphodiesterase beta-3 [K05858; EC 3.1.4.11]
  Plcb1 (121460033): 1-phosphatidylinositol 4,5-bisphosphate phosphodiesterase beta-1 isoform X1 [K05858; EC 3.1.4.11]
  Plcb4 (121460541): 1-phosphatidylinositol 4,5-bisphosphate phosphodiesterase beta-4 isoform X1 [K05858; EC 3.1.4.11]
  Plcb2 (121465646): 1-phosphatidylinositol 4,5-bisphosphate phosphodiesterase beta-2 isoform X1 [K05858; EC 3.1.4.11]
  Plcg2 (121447066): 1-phosphatidylinositol 4,5-bisphosphate phosphodiesterase gamma-2 [K05859; EC 3.1.4.11]
  Plce1 (121454109): 1-phosphatidylinositol 4,5-bisphosphate phosphodiesterase epsilon-1 [K05860; EC 3.1.4.11]
  Plcz1 (121443270): 1-phosphatidylinositol 4,5-bisphosphate phosphodiesterase zeta-1 [K05861; EC 3.1.4.11]
  Vdac1 (121456504): voltage-dependent anion-selective channel protein 1 [K05862]
  Slc25a4 (121433765): ADP/ATP translocase 1 [K05863]
  121435628: ADP/ATP translocase 2-like [K05863]
  121441648: ADP/ATP translocase 2 [K05863]
  121444701: ADP/ATP translocase 2 [K05863]
  121451521: ADP/ATP translocase 2-like [K05863]
  121451756: ADP/ATP translocase 2 [K05863]
  Slc25a31 (121452943): ADP/ATP translocase 4 [K05863]
  Tnnc1 (121455271): troponin C, slow skeletal and cardiac muscles [K05865]
  Camk4 (121445161): calcium/calmodulin-dependent protein kinase type IV [K05869; EC 2.7.11.17]
  121453240: calcium/calmodulin-dependent protein kinase IV [K05869; EC 2.7.11.17]
  Ptk2b (121455807): focal adhesion kinase 2 [K05871; EC 2.7.10.2]
  Ppp3r2 (121451753): calcineurin subunit B type 2 [K06268]
  Ppp3r1 (121459616): calcineurin subunit B type 1 [K06268]
  121438466: immunoglobulin epsilon heavy chain-like [K06856]
  Phka2 (121441239): phosphorylase b kinase regulatory subunit alpha, liver isoform isoform X1 [K07190]
  121441299: LOW QUALITY PROTEIN: phosphorylase b kinase regulatory subunit alpha, liver isoform-like [K07190]
  121442853: LOW QUALITY PROTEIN: phosphorylase b kinase regulatory subunit alpha, skeletal muscle isoform-like [K07190]
  121444664: phosphorylase b kinase regulatory subunit alpha, skeletal muscle isoform isoform X1 [K07190]
  Phkb (121446799): phosphorylase b kinase regulatory subunit beta isoform X1 [K07190]
  Adcy1 (121459308): adenylate cyclase type 1 [K08041; EC 4.6.1.1]
  Adcy2 (121433645): adenylate cyclase type 2 [K08042; EC 4.6.1.1]
  121439713: adenylate cyclase 3 [K08043; EC 4.6.1.1]
  121439725: adenylate cyclase 3 [K08043; EC 4.6.1.1]
  Adcy4 (121434995): adenylate cyclase type 4 [K08044; EC 4.6.1.1]
  Adcy7 (121446853): adenylate cyclase type 7 [K08047; EC 4.6.1.1]
  Adcy8 (121461516): adenylate cyclase type 8 isoform X1 [K08048; EC 4.6.1.1]
  Adcy9 (121463621): adenylate cyclase type 9 isoform X1 [K08049; EC 4.6.1.1]
  Tgfa (121435991): LOW QUALITY PROTEIN: protransforming growth factor alpha [K08774]
  Camk1d (121432607): calcium/calmodulin-dependent protein kinase type 1D isoform X1 [K08794; EC 2.7.11.17]
  Camk1g (121435945): calcium/calmodulin-dependent protein kinase type 1G [K08794; EC 2.7.11.17]
  Camk1 (121437621): calcium/calmodulin-dependent protein kinase type 1 isoform X1 [K08794; EC 2.7.11.17]
  Ppif (121455138): peptidyl-prolyl cis-trans isomerase F, mitochondrial [K09565; EC 5.2.1.8]
  Tnnc2 (121460346): troponin C, skeletal muscle [K12042]
  Nos1 (121445990): nitric oxide synthase, brain isoform X1 [K13240; EC 1.14.13.39]
  Nos2 (121456433): nitric oxide synthase, inducible [K13241; EC 1.14.13.39]
  Nos3 (121439958): nitric oxide synthase, endothelial [K13242; EC 1.14.13.39]
  Pde1a (121439269): calcium/calmodulin-dependent 3',5'-cyclic nucleotide phosphodiesterase 1A isoform X1 [K13755; EC 3.1.4.17]
  Pde1c (121439705): calcium/calmodulin-dependent 3',5'-cyclic nucleotide phosphodiesterase 1C isoform X1 [K13755; EC 3.1.4.17]
  Pde1b (121459281): calcium/calmodulin-dependent 3',5'-cyclic nucleotide phosphodiesterase 1B isoform X1 [K13755; EC 3.1.4.17]
  Tpcn2 (121454380): two pore calcium channel protein 2 [K14077]
  Vdac2 (121435027): voltage-dependent anion-selective channel protein 2 [K15040]
  121438629: voltage-dependent anion-selective channel protein 2 [K15040]
  Vdac3 (121462373): voltage-dependent anion-selective channel protein 3 isoform X1 [K15041]
  121437067: transcription factor EB-like [K15590]
  121440283: transcription factor EB-like [K15590]
  Tfeb (121451012): transcription factor EB isoform X1 [K15590]
  Orai1 (121446617): calcium release-activated calcium channel protein 1 [K16056]
  Orai2 (121445890): calcium release-activated calcium channel protein 2 [K16057]
  Stim1 (121463658): stromal interaction molecule 1 [K16059]
  Vegfb (121453918): vascular endothelial growth factor B [K16858]
  Tpcn1 (121445918): two pore calcium channel protein 1 [K16896]
  Nfatc2 (121460203): nuclear factor of activated T-cells, cytoplasmic 2 [K17332]
  Nfatc3 (121447567): nuclear factor of activated T-cells, cytoplasmic 3 isoform X1 [K17333]
  Nfatc4 (121434994): nuclear factor of activated T-cells, cytoplasmic 4 [K17334]
  Pdgfb (121461545): platelet-derived growth factor subunit B [K17386]
  Stim2 (121460830): stromal interaction molecule 2 [K18196]
  121445340: fibroblast growth factor 1 [K18496]
  Fgf1 (121453630): fibroblast growth factor 1 [K18496]
  Fgf2 (121452838): fibroblast growth factor 2 [K18497]
  Prkcb (121458065): protein kinase C beta type [K19662; EC 2.7.11.13]
  Prkcg (121449728): protein kinase C gamma type [K19663; EC 2.7.11.13]
  Mcu (121450910): calcium uniporter protein, mitochondrial isoform X1 [K20858]
  Fgf23 (121436284): fibroblast growth factor 23 [K22428]
  Fgf21 (121453707): fibroblast growth factor 21 [K22429]
  Fgf19 (121454665): fibroblast growth factor 19 [K22603]
  121458067: fibroblast growth factor 19 [K22603]
  Sln (121438196): sarcolipin [K22642]
  Mst1 (121464380): hepatocyte growth factor-like protein [K23441]
  Casq2 (121437915): calsequestrin 2 [K23445]
  121449229: triadin [K23449]
  Hrc (121448328): sarcoplasmic reticulum histidine-rich calcium-binding protein [K23450]
  Casq1 (121442047): calsequestrin 1 [K23468]
  Arln (121447666): another-regulin [K26467]
  Erln (121435995): endoregulin [K26468]
